AMP biosynthesis via salvage pathway in Phaeomoniella chlamydospora

Class: Purine metabolism. Proteins placed by automatic annotation (unreviewed entries).

Sub-pathway: AMP from adenine
Step 1 of 1: adenine phosphoribosyltransferase (EC 2.4.2.7). Genes: UCRPC4_g05084 (A0A0G2E686)
  AMP + diphosphate = 5-phospho-alpha-D-ribose 1-diphosphate + adenine [RHEA:16609]

Sub-pathway: AMP from adenosine
Step 1 of 1: adenosine kinase (EC 2.7.1.20). Genes: UCRPC4_g04218 (A0A0G2ECU0)
  adenosine + ATP = AMP + ADP + H(+) [RHEA:20824]
